A KEGG organism pathway
Organism: Desulfuromonas versatilis (Prokaryotes > Bacteria > Thermodesulfobacteriota > Desulfuromonas)
Derived from the reference map by orthology, which does not show that the pathway is active here.

## Genes
- ppiA (DESUT3_00020): peptidyl-prolyl cis-trans isomerase A [K03767; EC 5.2.1.8]

This pathway is Viral life cycle - HIV-1 - Desulfuromonas versatilis.
KEGG pathway dve03250
Class: Genetic Information Processing > Information processing in viruses
